Glutathione metabolism in Dyella tabacisoli

Class: Sulfur metabolism. Proteins placed by automatic annotation (unreviewed entries).

Member: glutathione gamma-glutamate hydrolase (EC 3.4.19.13); gamma-glutamyltransferase (EC 2.3.2.2). Genes: ggt (DVJ77_06845, A0A369USM6)
  an S-substituted glutathione + H2O = an S-substituted L-cysteinylglycine + L-glutamate [RHEA:59468]
  an N-terminal (5-L-glutamyl)-[peptide] + an alpha-amino acid = 5-L-glutamyl amino acid + an N-terminal L-alpha-aminoacyl-[peptide] [RHEA:23904]
  glutathione + H2O = L-cysteinylglycine + L-glutamate [RHEA:28807]
